Glycerol degradation via glycerol kinase pathway in Pandoraea aquatica

Class: Polyol metabolism. Proteins placed by automatic annotation (unreviewed entries).

Sub-pathway: sn-glycerol 3-phosphate from glycerol
Step 1 of 1: glycerol kinase (EC 2.7.1.30). Genes: glpK (PAQ31011_01117, A0A5E4SZZ5)
  glycerol + ATP = sn-glycerol 3-phosphate + ADP + H(+) [RHEA:21644]
